Vesicle trafficking > endomembrane trafficking > ESCRT (Endosomal Sorting Complex Required for Transport) complexes > ESCRT-II complex > VPS25 component
Cyanidioschyzon merolae, MapMan bin assignment (Mercator4 X4, Ensembl Plants 39)

Identifier: 22.6.4.2.2
Parent bin: Vesicle trafficking > endomembrane trafficking > ESCRT (Endosomal Sorting Complex Required for Transport) complexes > ESCRT-II complex

Genes assigned to this bin (1):
- CYME_CMM195C (similar to ESCRT-II complex component VPS25)
